Organism: Sphingomonas alpina. Proteins placed by automatic annotation (unreviewed entries).

Sub-pathway: dimethylallyl diphosphate from (2E)-4-hydroxy-3-methylbutenyl diphosphate
Step 1 of 1: 4-hydroxy-3-methylbut-2-enyl diphosphate reductase (EC 1.17.7.4). Genes: ispH (H3Z74_14485, A0A7H0LE86)
  isopentenyl diphosphate + 2 oxidized [2Fe-2S]-[ferredoxin] + H2O = (2E)-4-hydroxy-3-methylbut-2-enyl diphosphate + 2 reduced [2Fe-2S]-[ferredoxin] + 2 H(+) [RHEA:24488]
  dimethylallyl diphosphate + 2 oxidized [2Fe-2S]-[ferredoxin] + H2O = (2E)-4-hydroxy-3-methylbut-2-enyl diphosphate + 2 reduced [2Fe-2S]-[ferredoxin] + 2 H(+) [RHEA:24825]

Pathway: dimethylallyl diphosphate biosynthesis (isoprenoid biosynthesis) in Sphingomonas alpina.
